Nucleotide excision repair - Leuconostoc lactis
KEGG pathway llf03420
Organism: Leuconostoc lactis (Prokaryotes > Bacteria > Bacilli > Leuconostoc)
Projected from a reference pathway through KEGG orthologs, so not all of it need apply to this organism.
Class: Genetic Information Processing > Replication and repair

## Genes
- BCR17_05445: transcription-repair coupling factor [K03723; EC 5.6.2.4]
- BCR17_02235: excinuclease ABC subunit A [K03701]
- BCR17_02240: excinuclease ABC subunit B [K03702]
- BCR17_05865: excinuclease ABC subunit C [K03703]
- BCR17_01800: ATP-dependent DNA helicase PcrA [K03657; EC 5.6.2.4]
- BCR17_04535: ATP-dependent DNA helicase [K03657; EC 5.6.2.4]
- BCR17_06930: DNA polymerase I [K02335; EC 2.7.7.7]
- ligA (BCR17_01795): DNA ligase (NAD(+)) LigA [K01972; EC 6.5.1.2]
